A KEGG organism pathway
Organism: Procambarus clarkii (red swamp crayfish) (Eukaryotes > Animals > other Arthropods > Crustaceans)
Projected from a reference pathway through KEGG orthologs, so not all of it need apply to this organism.

Genes
  Mcm5 (123765263): DNA replication licensing factor MCM5 [K02209; EC 5.6.2.3]
  Mcm7 (123757564): DNA replication licensing factor mcm7-like [K02210; EC 5.6.2.3]
  dpa (123762746): DNA replication licensing factor MCM4 [K02212; EC 5.6.2.3]
  PolA1 (123765065): DNA polymerase alpha subunit A [K02320; EC 2.7.7.7]
  PolA2 (123759672): DNA polymerase alpha subunit B [K02321]
  PolE1 (123768702): DNA polymerase epsilon subunit 1 [K02324; EC 2.7.7.7]
  Chrac-14 (123775309): DNA polymerase epsilon subunit 3 [K02326; EC 2.7.7.7]
  PolD1 (123771054): DNA polymerase delta subunit 1 [K02327; EC 2.7.7.7]
  PolD2 (123746270): DNA polymerase delta subunit 2 [K02328]
  Mcm2 (123756174): DNA replication licensing factor MCM2 [K02540; EC 5.6.2.3]
  Mcm3 (123768761): DNA replication licensing factor MCM3 [K02541; EC 5.6.2.3]
  Mcm6 (123774378): DNA replication licensing factor MCM6 [K02542; EC 5.6.2.3]
  Prim1 (123767734): DNA primase small subunit [K02684; EC 2.7.7.102]
  123755781: single-strand DNA-binding protein [K03111]
  123769281: ribonuclease HI [K03469; EC 3.1.26.4]
  123757184: DNA polymerase delta subunit 3-like isoform X1 [K03504]
  PolE4 (123767967): DNA polymerase epsilon subunit 4 [K03506; EC 2.7.7.7]
  PCNA (123772065): proliferating cell nuclear antigen [K04802]
  RPA1 (123763646): replication factor A1 [K07466]
  RPA2 (123767356): replication factor A2 [K10739]
  123756290: replication factor A3 [K10740]
  Dna2 (123756705): DNA replication ATP-dependent helicase/nuclease Dna2 [K10742; EC 5.6.2.3, 3.1.-.-]
  123774809: ribonuclease H2 subunit A [K10743; EC 3.1.26.4]
  123745266: ribonuclease H2 subunit B [K10744]
  123744866: ribonuclease H2 subunit C [K10745]
  123763966: DNA ligase 1 [K10747; EC 6.5.1.1, 6.5.1.6, 6.5.1.7]
  Gnf1 (123745516): replication factor C subunit 1 [K10754]
  RfC4 (123753942): replication factor C subunit 2/4 [K10755]
  123774775: replication factor C subunit 2/4 [K10755]
  138364441: replication factor C subunit 3-like [K10756]

This pathway is DNA replication - Procambarus clarkii (red swamp crayfish).
KEGG pathway pcla03030
Class: Genetic Information Processing > Replication and repair

A complex network of interacting proteins and enzymes is required for DNA replication. Generally, DNA replication follows a multistep enzymatic pathway. At the DNA replication fork, a DNA helicase (DnaB or MCM complex) precedes the DNA synthetic machinery and unwinds the duplex parental DNA in cooperation with the SSB or RPA. On the leading strand, replication occurs continuously in a 5 to 3 direction, whereas on the lagging strand, DNA replication occurs discontinuously by synthesis and joining of short Okazaki fragments. In prokaryotes, the leading strand replication apparatus consists of a DNA polymerase (pol III core), a sliding clamp (beta), and a clamp loader (gamma delta complex). The DNA primase (DnaG) is needed to form RNA primers. Normally, during replication of the lagging-strand DNA template, an RNA primer is removed either by an RNase H or by the 5 to 3 exonuclease activity of DNA pol I, and the DNA ligase joins the Okazaki fragments. In eukaryotes, three DNA polymerases (alpha, delta, and epsilon) have been identified. DNA primase forms a permanent complex with DNA polymerase alpha. PCNA and RFC function as a clamp and a clamp loader. FEN 1 and RNase H1 remove the RNA from the Okazaki fragments and DNA ligase I joins the DNA.
